ecModel_batch (Yeast-Species-GEMs, ec_Zygosaccharomyces_rouxii_GEM): Nicotinate and nicotinamide metabolism
Organism: Zygosaccharomyces rouxii
32 reactions and 20 genes.

1. 5'-nucleotidase (CMP), EC 3.1.3.-
   CMP + H2O -> cytidine + phosphate  (cytoplasm)
   Genes: ZYRO0E08844g

2. 5'-nucleotidase (UMP), EC 3.1.3.-
   H2O + UMP -> phosphate + uridine  (cytoplasm)
   Genes: ZYRO0E08844g

3. uridine hydrolase, EC 3.2.2.3
   H2O + uridine -> D-ribose + uracil  (cytoplasm)
   Genes: C5DW38_ZYGRC

4. NAD diphosphatase, EC 3.6.1.22
   H2O + NAD -> AMP + 2 H+ + NMN  (peroxisome)
   Genes: C5DU24_ZYGRC

5. NAD kinase, EC 2.7.1.23, 2.7.1.86
   ATP + NAD -> ADP + H+ + NADP(+)  (cytoplasm)
   Genes: C5DXI3_ZYGRC

6. succinate-semialdehyde dehydrogenase (NADP) (arm)
   H2O + NADP(+) + succinic semialdehyde -> pmet_r_1023  (cytoplasm)
   Genes: ZYRO0G08932g or C5DPN0_ZYGRC

7. succinate-semialdehyde dehydrogenase (NADP) (No1)
   pmet_r_1023 + 1.5783e-06 prot_C5E016 -> 2 H+ + NADPH + succinate  (cytoplasm)
   Genes: ZYRO0G08932g

8. succinate-semialdehyde dehydrogenase (NADP) (No2)
   pmet_r_1023 + 1.5783e-06 prot_C5DPN0 -> 2 H+ + NADPH + succinate  (cytoplasm)
   Genes: C5DPN0_ZYGRC

9. NAD kinase, EC 2.7.1.23, 2.7.1.86
   ATP + NAD -> ADP + H+ + NADP(+)  (mitochondrion)
   Genes: C5DXI3_ZYGRC or C5DZY5_ZYGRC

10. NAD nucleosidase nuclear, EC 3.5.1.-
   H2O + NAD -> ADP-ribose + H+ + nicotinamide  (nucleus)
   Genes: C5DR32_ZYGRC or C5DSZ8_ZYGRC or C5DPR9_ZYGRC

11. NADH kinase, EC 2.7.1.23, 2.7.1.86
   ATP + NADH -> ADP + H+ + NADPH  (cytoplasm)
   Genes: C5DXI3_ZYGRC

12. NADH kinase mitochondrial, EC 2.7.1.23, 2.7.1.86
   ATP + NADH -> ADP + H+ + NADPH  (mitochondrion)
   Genes: C5DXI3_ZYGRC or C5DZY5_ZYGRC

13. nicotinamide-nucleotide adenylyltransferase, EC 2.7.7.1, 2.7.7.18
   ATP + H+ + NMN -> diphosphate + NAD  (nucleus)
   Genes: C5E0A7_ZYGRC

14. nicotinate-nucleotide diphosphorylase (carboxylating), EC 2.4.2.19
   2 H+ + PRPP + quinolinate -> CO2 + diphosphate + nicotinic acid D-ribonucleotide  (cytoplasm)
   Genes: C5E4X3_ZYGRC

15. nicotinate-nucleotide adenylyltransferase, EC 2.7.7.1, 2.7.7.18
   ATP + H+ + nicotinic acid D-ribonucleotide -> deamido-NAD(+) + diphosphate  (cytoplasm)
   Genes: C5E0A7_ZYGRC

16. NAD synthase (No1)
   ATP + deamido-NAD(+) + H2O + L-glutamine + 4.3403e-05 prot_C5DVZ9 -> AMP + diphosphate + H+ + L-glutamate + NAD  (cytoplasm)
   Genes: C5DVZ9_ZYGRC

17. nicotinate-nucleotide diphosphorylase (carboxylating), EC 2.4.2.19
   2 H+ + PRPP + quinolinate -> CO2 + diphosphate + nicotinic acid D-ribonucleotide  (mitochondrion)
   Genes: C5E4X3_ZYGRC

18. ribosylnicotinamide kinase, EC 2.7.1.173, 2.7.1.22
   ATP + nicotinamide ribose -> ADP + H+ + NMN  (cytoplasm)
   Genes: C5DZQ0_ZYGRC

19. nicotinamide-nucleotide adenylyltransferase, EC 2.7.7.1, 2.7.7.18
   ATP + H+ + NMN -> diphosphate + NAD  (cytoplasm)
   Genes: C5DZ40_ZYGRC or C5E0A7_ZYGRC

20. 5'-nucleotidase (IMP) (No1)
   H2O + IMP + 3.3347e-07 prot_C5DW49 -> inosine + phosphate  (cytoplasm)
   Genes: C5DW49_ZYGRC

21. inosine phosphorylase (No1)
   inosine + phosphate + 2.3343e-06 prot_C5DYA3 -> alpha-D-ribose 1-phosphate(2-) + hypoxanthine  (cytoplasm)
   Genes: C5DYA3_ZYGRC

22. guanosine phosphorylase (reversible) (No1)
   alpha-D-ribose 1-phosphate(2-) + guanine + 1.7581e-06 prot_C5DYA3 -> guanosine + phosphate  (cytoplasm)
   Genes: C5DYA3_ZYGRC

23. guanosine phosphorylase (No1)
   guanosine + phosphate + 4.7081e-06 prot_C5DYA3 -> alpha-D-ribose 1-phosphate(2-) + guanine  (cytoplasm)
   Genes: C5DYA3_ZYGRC

24. inosine phosphorylase (reversible) (No1)
   alpha-D-ribose 1-phosphate(2-) + hypoxanthine + 2.1872e-06 prot_C5DYA3 -> inosine + phosphate  (cytoplasm)
   Genes: C5DYA3_ZYGRC

25. NAPRtase (No1)
   H+ [mitochondrion] + nicotinate [mitochondrion] + PRPP [mitochondrion] + 0.0011111 prot_C5DXM2 [cytoplasm] -> diphosphate [mitochondrion] + nicotinic acid D-ribonucleotide [mitochondrion]
   Genes: C5DXM2_ZYGRC

26. purine-nucleoside phosphorylase (No1)
   nicotinamide ribose + phosphate + 4.9603e-06 prot_C5DRQ6 + 4.9603e-06 prot_C5DW38 + 4.9603e-06 prot_C5DYA3 -> alpha-D-ribose 1-phosphate(2-) + H+ + nicotinamide  (cytoplasm)
   Genes: C5DW38_ZYGRC and MEU1 and C5DYA3_ZYGRC

27. nicotinamidase, EC 3.5.1.19
   H2O + nicotinamide -> ammonium + nicotinate  (cytoplasm)
   Genes: C5E029_ZYGRC

28. NAPRtase (No1)
   H+ + nicotinate + PRPP + 0.0011111 prot_C5DXM2 -> diphosphate + nicotinic acid D-ribonucleotide  (cytoplasm)
   Genes: C5DXM2_ZYGRC

29. NAD synthase (No1)
   ATP [nucleus] + deamido-NAD(+) [nucleus] + H2O [nucleus] + L-glutamine [nucleus] + 4.3403e-05 prot_C5DVZ9 [cytoplasm] -> AMP [nucleus] + diphosphate [nucleus] + H+ [nucleus] + L-glutamate [nucleus] + NAD [nucleus]
   Genes: C5DVZ9_ZYGRC

30. NAD synthase (reversible) (No1)
   AMP [nucleus] + diphosphate [nucleus] + H+ [nucleus] + L-glutamate [nucleus] + NAD [nucleus] + 4.3403e-05 prot_C5DVZ9 [cytoplasm] -> ATP [nucleus] + deamido-NAD(+) [nucleus] + H2O [nucleus] + L-glutamine [nucleus]
   Genes: C5DVZ9_ZYGRC

31. guanosine phosphorylase (No1)
   guanosine [mitochondrion] + phosphate [mitochondrion] + 4.7081e-06 prot_C5DYA3 [cytoplasm] -> alpha-D-ribose 1-phosphate(2-) [mitochondrion] + guanine [mitochondrion]
   Genes: C5DYA3_ZYGRC

32. guanosine phosphorylase (reversible) (No1)
   alpha-D-ribose 1-phosphate(2-) [mitochondrion] + guanine [mitochondrion] + 1.7581e-06 prot_C5DYA3 [cytoplasm] -> guanosine [mitochondrion] + phosphate [mitochondrion]
   Genes: C5DYA3_ZYGRC

Genes: ZYRO0E08844g, C5DU24_ZYGRC, C5DXI3_ZYGRC, C5DZY5_ZYGRC, C5DR32_ZYGRC, C5DSZ8_ZYGRC, C5DPR9_ZYGRC, C5E029_ZYGRC, C5DZ40_ZYGRC, C5E0A7_ZYGRC, C5E4X3_ZYGRC, C5DZQ0_ZYGRC, C5DW38_ZYGRC, C5DW49_ZYGRC, C5DVZ9_ZYGRC, C5DXM2_ZYGRC, MEU1, C5DYA3_ZYGRC, ZYRO0G08932g, C5DPN0_ZYGRC